N(7)-methylguanine-tRNA biosynthesis in Cellulomonas uda

Class: tRNA modification. Proteins placed by automatic annotation (unreviewed entries).

Member: tRNA (guanine(46)-N(7))-methyltransferase (EC 2.1.1.33). Genes: trmB (CUD01_29560, A0A4Y3KEW0)
  guanosine(46) in tRNA + S-adenosyl-L-methionine = N(7)-methylguanosine(46) in tRNA + S-adenosyl-L-homocysteine [RHEA:42708]
